Regulation of RUNX2 expression and activity

Organism: Danio rerio
Source: Reactome R-DRE-8939902

Inferred computationally, by protein orthology, from the curated human pathway; names of forms and residue numbers follow that pathway's proteins.

Part of: Transcriptional regulation by RUNX2

Evidence (PubMed): 18541707, 16115867, 12738770, 25260729, 21931630, 16901655, 26778333, 10215629, 12000792, 15030764, 15703179, 10911365, 11857736, 12434152, 12923053, 16751105, 22422618, 23403054, 10572046, 16728642, 12434156

Steps in order:

Step 1. SCF(SKP2) complex binds RUNX2
RUNX2 + SCF (SKP2) complex → RUNX2:SCF(SKP2)
Location: nucleoplasm
Where:
  RUNX2 = any of RUNX2-P1 (runx2a), RUNX2-P2 (runx2a)
  SCF (SKP2) complex = complex of cul1a, RBX1, SKP1, Ghost homologue of SKP2
  RUNX2:SCF(SKP2) = complex of RUNX2, SCF (SKP2) complex
Evidence (PubMed): 26091038, 26778333
Leads to: step 2

Step 2. SCF(SKP2) polyubiquitinates RUNX2
3 Ubiquitin + RUNX2:SCF(SKP2) → PolyUb-RUNX2 + SCF (SKP2) complex
Location: nucleoplasm
Enzyme or catalyst: RUNX2:SCF(SKP2), ubiquitin protein ligase activity (active unit: SCF (SKP2) complex) (EC 2.3.2.-)
Where:
  Ubiquitin = any of RPS27A(1-76), ubc(1-76), UBB(1-76) (uba52), UBB(77-152) (uba52), UBB(153-228) (uba52), ubb(1-76)
  PolyUb-RUNX2 = any of PolyUb-RUNX2-P1 (runx2a), PolyUb-RUNX2-P2 (runx2a)
  PolyUb-RUNX2-P1 (runx2a): with ubiquitinylated lysine
  PolyUb-RUNX2-P2 (runx2a): with ubiquitinylated lysine
Evidence (PubMed): 26091038, 26778333
Leads to: step 3

Step 3. 26S proteasome degrades PolyUb-RUNX2
PolyUb-RUNX2 → 3 Ubiquitin
Location: nucleoplasm
Enzyme or catalyst: 26S proteasome, endopeptidase activity
Where:
  26S proteasome = complex of 19S regulatory particle, 20S core particle
  19S regulatory particle = complex of 19S RP base, 19S RP lid
  19S RP base = complex of PSMC4:PSMC5, ADRM1, PSMC2:PSMC1:PSMD2, PSMD1, PSMC3:PSMC6
  PSMC4:PSMC5 = complex of PSMC5, PSMC4
  PSMC2:PSMC1:PSMD2 = complex of Ghost homologue of PSMD2, PSMC2:PSMC1
  PSMC2:PSMC1 = complex of PSMC2, psmc1a
  PSMC3:PSMC6 = complex of PSMC3, PSMC6
  19S RP lid = complex of 19S RP lid particle 2, PSMD8
  19S RP lid particle 2 = complex of 19S RP Lid Module 1, 19S RP lid particle 3
  19S RP Lid Module 1 = complex of PSMD7:PSMD12:PSMD13:PSMD14, psmd11b
  PSMD7:PSMD12:PSMD13:PSMD14 = complex of PSMD14, PSMD13, PSMD12, PSMD7
  19S RP lid particle 3 = complex of PSMD3, Ghost homologue of SEM1, PSMD6
  20S core particle = complex of 2 20S CP outer ring, 2 20S CP inner ring
  20S CP outer ring = complex of Homologues of PSMA2, Ghost homologue of PSMA7, PSMA3, psma6a, PSMA4, PSMA1, PSMA5
  Homologues of PSMA2 = any of psma2b, psma2a
  20S CP inner ring = complex of PSMB2, PSMB6, PSMB3, PSMB5, psmb13a(44-277), PSMB4, PSMB1
Evidence (PubMed): 26091038, 26778333

Genes (38): A0A0N4SUD2, A8E7N8, adrm1, cul1a, psma1, psma2a, psma2b, psma3, psma4, psma5, psma6a, psmb1, psmb13a, psmb2, psmb3, psmb5, psmb6, psmc1a, psmc2, psmc3, psmc4, psmc5, psmc6, psmd1, psmd11b, psmd12, psmd13, psmd14, psmd3, psmd6, psmd7, psmd8, rbx1, rps27a, runx2a, skp1, uba52, ubc